EMBL GEMs Elstera litoralis Dia 1: Alternate Carbon Metabolism
Organism: Elstera litoralis Dia 1
75 reactions and 57 genes.
The model file names no subsystems; reactions are grouped by the subsystem or pathway that their identifiers have in BiGG, VMH, KEGG or MetaCyc, so a group may be only a fragment of its pathway.

reaction | equation | compartment | EC | gene rule | PMID
S-Propane-1,2-diol facilitated transport | (S)-Propane-1,2-diol [extracellular space] <-> (S)-Propane-1,2-diol [cytosol] | several | - | - | -
Lacaldehyde reductase (S-propane-1,2-diol forming) | H+ + L-Lactaldehyde + Nicotinamide adenine dinucleotide - reduced <-> (S)-Propane-1,2-diol + Nicotinamide adenine dinucleotide | cytosol | 1.1.1.77 | WP_045776275.1 | -
2-dehydro-D-gluconate reductase (NADH) | H+ + Nicotinamide adenine dinucleotide - reduced + 2-Dehydro-D-gluconate -> D-Gluconate + Nicotinamide adenine dinucleotide | cytosol | - | WP_045776418.1 | -
5-dehydro-D-gluconate reductase | 5-Dehydro-D-gluconate + H+ + Nicotinamide adenine dinucleotide phosphate - reduced <-> D-Gluconate + Nicotinamide adenine dinucleotide phosphate | cytosol | 1.1.1.69 | WP_045775057.1 | -
Gluconokinase | ATP + D-Gluconate -> 6-Phospho-D-gluconate + ADP + H+ | cytosol | 2.7.1.12 | WP_045775370.1 | -
2-dehydro-D-gluconate reductase (NADPH) | H+ + Nicotinamide adenine dinucleotide phosphate - reduced + 2-Dehydro-D-gluconate -> D-Gluconate + Nicotinamide adenine dinucleotide phosphate | cytosol | 1.1.1.215 | WP_045776418.1 | -
Arabinose-5-phosphate isomerase | D-Ribulose 5-phosphate <-> D-Arabinose 5-phosphate | cytosol | 5.3.1.13 | WP_045775103.1 | -
N-acetylmuramate 6-phosphate hydrolase | N-acetylmuramate 6-phosphate + H2O -> N-Acetyl-D-glucosamine 6-phosphate + D-Lactate | cytosol | 4.2.1.126 | WP_045776723.1 | -
Alcohol dehydrogenase (glycerol) | D-Glyceraldehyde + H+ + Nicotinamide adenine dinucleotide - reduced <-> Glycerol + Nicotinamide adenine dinucleotide | cytosol | 1.1.1.72 | WP_045776275.1 | -
Glycerol kinase | ATP + Glycerol -> ADP + Glycerol 3-phosphate + H+ | cytosol | 2.7.1.30 | WP_084627561.1 | -
Glycerol-3-phosphate dehydrogenase (NADP) | Glycerol 3-phosphate + Nicotinamide adenine dinucleotide phosphate <-> Dihydroxyacetone phosphate + H+ + Nicotinamide adenine dinucleotide phosphate - reduced | cytosol | 1.1.1.94 | WP_045776415.1 | -
Alkaline phosphatase | Dihydroxyacetone phosphate + H2O -> Dihydroxyacetone + Phosphate | cytosol | 3.1.3.2 | - | -
Rhamnulose-1-phosphate aldolase | L-Rhamnulose 1-phosphate <-> Dihydroxyacetone phosphate + L-Lactaldehyde | cytosol | 4.1.2.19 | - | -
Alcohol dehydrogenase (butanol) | Nicotinamide adenine dinucleotide + Butanol <-> Butanal + H+ + Nicotinamide adenine dinucleotide - reduced | cytosol | 1.1.1, 1.1.1.- | WP_045776275.1 | -
Aldehyde dehydrogenase (acetaldehyde, NAD) | Acetaldehyde + H2O + Nicotinamide adenine dinucleotide -> Acetate + 2 H+ + Nicotinamide adenine dinucleotide - reduced | cytosol | 1.2.1.5 | WP_045775543.1 or WP_045776131.1 | -
Allantoate amidohydrolase | Allantoate + 2 H+ + 2 H2O -> CO2 + 2 Ammonium + (-)-Ureidoglycolate | cytosol | 3.5.3.9 | - | -
L-fucose isomerase | D Arabinose <-> D-Ribulose | cytosol | 5.3.1.3 | WP_084627865.1 | -
3,5-cyclic-nucleotide phosphodiesterase | H2O + Cyclic diguanosine monophosphate -> H+ + 5-Phosphoguanylyl(3->5)guanosine | cytosol | - | WP_045775643.1 or WP_045775997.1 or WP_045776359.1 or WP_052711775.1 or WP_052711899.1 or WP_084627515.1 or WP_084627705.1 | -
2-dehydro-3-deoxygluconokinase | 2-Dehydro-3-deoxy-D-gluconate + ATP -> 2-Dehydro-3-deoxy-D-gluconate 6-phosphate + ADP + H+ | cytosol | 2.7.1.45 | WP_045774417.1 | -
2,4-dihydroxyhept-2-ene-1,7-dioic acid aldolase | 2,4-Dihydroxyhept-2-enedioate -> Pyruvate + Succinic semialdehyde | cytosol | 4.1.2.52 | WP_045774717.1 | -
2-dehydro-3-deoxy-6-phosphogalactonate aldolase | 2-Dehydro-3-deoxy-D-galactonate 6-phosphate <-> Glyceraldehyde 3-phosphate + Pyruvate | cytosol | 4.1.2.55 | WP_045776979.1 | -
Methylisocitrate lyase | Methylisocitrate <-> Pyruvate + Succinate | cytosol | 4.1.3.30 | WP_045775539.1 | -
Deoxyribokinase | ATP + Deoxyribose -> 2-Deoxy-D-ribose 5-phosphate + ADP + H+ | cytosol | 2.7.1.15 | - | -
Phosphopentomutase 2 (deoxyribose) | 2-Deoxy-D-ribose 1-phosphate <-> 2-Deoxy-D-ribose 5-phosphate | cytosol | 5.4.2.7 | WP_045776254.1 | -
D(-)-tartrate dehydratase | D-tartrate -> H2O + Oxaloacetate | cytosol | 4.2.1.81 | WP_045774218.1 or WP_045774861.1 | -
2-methylcitrate synthase | H2O + Oxaloacetate + Propanoyl-CoA -> 2-Methylcitrate + Coenzyme A + H+ | cytosol | 2.3.3.5 | - | -
2-methylcitrate dehydratase | 2-Methylcitrate -> Cis-2-Methylaconitate + H2O | cytosol | 4.2.1.79 | - | -
2-methylisocitrate dehydratase | Cis-2-Methylaconitate + H2O <-> Methylisocitrate | cytosol | 4.2.1.99 | WP_084627539.1 | -
Fatty acid oxidation (Butanoyl-CoA ) | Butanoyl-CoA + Flavin adenine dinucleotide oxidized + H2O + Nicotinamide adenine dinucleotide -> Acetoacetyl-CoA + Flavin adenine dinucleotide reduced + H+ + Nicotinamide adenine dinucleotide - reduced | cytosol | - | - | -
Glycerol-2-phosphate phosphatase | Glycerol 2-phosphate + H2O -> Glycerol + Phosphate | cytosol | 3.1.3.19 | WP_045777040.1 | -
Galactarate dehydratase | D-Galactarate -> 5-Dehydro-4-deoxy-D-glucarate + H2O | cytosol | 4.2.1.42 | WP_045774975.1 | -
5-dehydro-4-deoxyglucarate aldolase | 5-Dehydro-4-deoxy-D-glucarate -> 2-Hydroxy-3-oxopropanoate + Pyruvate | cytosol | 4.1.2.20 | WP_045774717.1 | -
Hydroxypyruvate isomerase | Hydroxypyruvate <-> 2-Hydroxy-3-oxopropanoate | cytosol | 5.3.1.22 | - | -
Galactonate dehydratase | D-Galactonate -> 2-Dehydro-3-deoxy-D-galactonate + H2O | cytosol | 4.2.1.6 | WP_045776212.1 or WP_045776979.1 | -
2-dehydro-3-deoxygalactonokinase | 2-Dehydro-3-deoxy-D-galactonate + ATP -> 2-Dehydro-3-deoxy-D-galactonate 6-phosphate + ADP + H+ | cytosol | 2.7.1.58 | - | -
Aldose-1-epimerase | Beta D-Galactose -> D-Galactose | periplasm | 5.1.3.3 | WP_045774724.1 | -
A-galactosidase (melibiose) | H2O + Melibiose -> D-Galactose + D-Glucose | cytosol | 3.2.1.22 | WP_045774715.1 | -
Galactokinase | ATP + D-Galactose <-> ADP + Alpha-D-Galactose 1-phosphate + H+ | cytosol | 2.7.1.6 | WP_045774676.1 | -
Xylose isomerase | D-Glucose <-> D-Fructose | cytosol | 5.3.1.5 | WP_045775760.1 | -
Hexokinase (D-fructose:ATP) | ATP + D-Fructose -> ADP + D-Fructose 6-phosphate + H+ | cytosol | 2.7.1.4 | WP_045775790.1 or WP_045776053.1 | -
Mannose-6-phosphate isomerase | D-Mannose 6-phosphate <-> D-Fructose 6-phosphate | cytosol | 5.3.1.8 | WP_045776907.1 or WP_084627742.1 | -
Hydroxypyruvate reductase (NADH) | H+ + Hydroxypyruvate + Nicotinamide adenine dinucleotide - reduced -> (R)-Glycerate + Nicotinamide adenine dinucleotide | cytosol | 1.1.1.81 | WP_045774156.1 or WP_045776418.1 | -
Hydroxypyruvate reductase (NADPH) | H+ + Hydroxypyruvate + Nicotinamide adenine dinucleotide phosphate - reduced -> (R)-Glycerate + Nicotinamide adenine dinucleotide phosphate | cytosol | 1.1.1.81 | WP_045774156.1 or WP_045776418.1 | -
L-idonate 5-dehydrogenase | 5-Dehydro-D-gluconate + H+ + Nicotinamide adenine dinucleotide - reduced <-> L-Idonate + Nicotinamide adenine dinucleotide | cytosol | 1.1.1.366 | - | -
Ketoinositol reductase | Myo-Inositol + Nicotinamide adenine dinucleotide phosphate <-> H+ + Nicotinamide adenine dinucleotide phosphate - reduced + 2-Inosose | cytosol | - | WP_045774792.1 or WP_045775945.1 | -
Methylmalonyl-CoA mutase | Succinyl-CoA -> (S)-Methylmalonyl-CoA | cytosol | - | WP_045774718.1 | -
Methylmalonyl-CoA decarboxylase | H+ + (S)-Methylmalonyl-CoA -> CO2 + Propanoyl-CoA | cytosol | 4.1.1.9 | - | -
Pyruvate synthase | 2-Oxobutanoate + Coenzyme A + Ferredoxin (oxidized form 4:2) <-> CO2 + H+ + Propanoyl-CoA + Ferredoxin (reduced form 4:2) | cytosol | - | - | -
3-methyl-2-oxopentanoate dehydrogenase (ferredoxin) | (S)-3-Methyl-2-oxopentanoate + Coenzyme A + Ferredoxin (oxidized form 4:2) <-> CO2 + H+ + 2-Methylbutanoyl-CoA + Ferredoxin (reduced form 4:2) | cytosol | - | - | -
Methylmalonyl-CoA epimerase | (R)-Methylmalonyl-CoA <-> (S)-Methylmalonyl-CoA | cytosol | 5.1.99.1 | WP_045774273.1 | -
Methylmalonyl-CoA mutase | Succinyl-CoA -> (R)-Methylmalonyl-CoA | cytosol | 5.4.99.2 | WP_045774718.1 | -
Phosphoglucomutase | D-Glucose 1-phosphate <-> D-Glucose 6-phosphate | cytosol | 5.4.2.5 | WP_045775820.1 or WP_045777504.1 | -
Phosphomannomutase | D-Mannose 1-phosphate <-> D-Mannose 6-phosphate | cytosol | 5.4.2.8 | WP_045776443.1 | -
Mannose 6-phosphate phosphatase | H2O + D-Mannose 6-phosphate -> D-Mannose + Phosphate | cytosol | - | WP_045774904.1 | -
Hexokinase (D-mannose:ATP) | ATP + D-Mannose -> ADP + H+ + D-Mannose 6-phosphate | cytosol | 2.7.1.7 | - | -
Propanal:ferredoxin oxidoreductase | H2O + Propanal + Ferredoxin (oxidized form 4:2) -> 3 H+ + Propionate (n-C3:0) + Ferredoxin (reduced form 4:2) | cytosol | - | - | -
Acetate-CoA ligase (ADP-forming) | ATP + Coenzyme A + Propionate (n-C3:0) -> ADP + Phosphate + Propanoyl-CoA | cytosol | 6.2.1.13 | WP_045774112.1 | -
Phosphopentomutase | Alpha-D-Ribose 1-phosphate <-> Alpha-D-Ribose 5-phosphate | cytosol | 5.4.2, 5.4.2.2, 5.4.2.7 | WP_045776254.1 | -
Ribokinase | ATP + D-Ribose -> ADP + H+ + Alpha-D-Ribose 5-phosphate | cytosol | 2.7.1.15 | WP_045776276.1 | -
L-rhamnose isomerase | L-Rhamnose <-> L-Rhamnulose | cytosol | 5.3.1.14 | WP_045776280.1 | -
Rhamnulokinase | ATP + L-Rhamnulose -> ADP + H+ + L-Rhamnulose 1-phosphate | cytosol | 2.7.1.5 | - | -
Taurine dioxygenase | 2-Oxoglutarate + O2 + Taurine -> Aminoacetaldehyde + CO2 + H+ + Sulfite + Succinate | cytosol | 1.14.11.17 | WP_045774851.1 | -
UDPglucose 4-epimerase | UDPglucose <-> UDPgalactose | cytosol | 5.1.3.2 | WP_045774556.1 or WP_045774621.1 or WP_045774678.1 or WP_045775540.1 | -
Xylose isomerase | D-Xylose <-> D-Xylulose | cytosol | 5.3.1.5 | WP_045775760.1 | -
Xylulokinase | ATP + D-Xylulose -> ADP + H+ + D-Xylulose 5-phosphate | cytosol | 2.7.1.17 | - | -
Amylomaltase (maltohexaose) | Maltose + Maltohexaose -> D-Glucose + Maltoheptaose | cytosol | 2.4.1.25 | - | -
Maltodextrin glucosidase (maltoheptaose) | H2O + Maltoheptaose -> D-Glucose + Maltohexaose | cytosol | 3.2.1.20 | WP_045774715.1 | -
Maltodextrin glucosidase (maltohexaose) | H2O + Maltohexaose -> D-Glucose + Maltopentaose | cytosol | 3.2.1.20 | WP_045774715.1 | -
Maltodextrin glucosidase (maltopentaose) | H2O + Maltopentaose -> D-Glucose + Maltotetraose | cytosol | 3.2.1.74 | WP_045774715.1 | -
Maltodextrin glucosidase (maltotetraose) | H2O + Maltotetraose -> D-Glucose + Maltotriose | cytosol | - | WP_045774715.1 | -
Maltodextrin glucosidase (maltotriose) | H2O + Maltotriose -> D-Glucose + Maltose | cytosol | 3.2.1.20 | WP_045774715.1 | -
Gamma-glutamyl-gamma aminobutyric acid dehydrogenase | Gamma-glutamyl-gamma-butyraldehyde + H2O + Nicotinamide adenine dinucleotide phosphate <-> Gamma-glutamyl-gamma aminobutyric acid + 2 H+ + Nicotinamide adenine dinucleotide phosphate - reduced | cytosol | 1.2.1.- | - | -
Gamma-glutamyl-gamma-aminobutyric acid hydrolase | Gamma-glutamyl-gamma aminobutyric acid + H2O -> 4-Aminobutanoate + L-Glutamate | cytosol | 3.5.1.94 | WP_045775329.1 | -
Gamma glutamyl putrescine synthase | ATP + L-Glutamate + Putrescine -> ADP + Gamma-glutamyl-putrescine + H+ + Phosphate | cytosol | 6.3.1.11 | WP_045776331.1 | -
Gamma glutamyl putrescine oxidase | Gamma-glutamyl-putrescine + H2O + O2 -> Gamma-glutamyl-gamma-butyraldehyde + Hydrogen peroxide + Ammonium | cytosol | - | WP_052711759.1 | -

Genes: WP_045776418.1, WP_045775057.1, WP_045775103.1, WP_045774112.1, WP_045776723.1, WP_045776275.1, WP_045775543.1, WP_045776131.1, WP_084627865.1, WP_045775643.1, WP_045775997.1, WP_045776359.1, WP_052711775.1, WP_052711899.1, WP_084627515.1, WP_084627705.1, WP_045774417.1, WP_045776979.1, WP_045774717.1, WP_045774218.1, WP_045774861.1, WP_045777040.1, WP_045776415.1, WP_045774975.1, WP_045776212.1, WP_045774676.1, WP_045774724.1, WP_045774715.1, WP_045775329.1, WP_052711759.1, WP_045776331.1, WP_084627561.1, WP_045775370.1, WP_045775790.1, WP_045776053.1, WP_045774156.1, WP_045774792.1, WP_045775945.1, WP_045776907.1, WP_084627742.1, WP_045775539.1, WP_084627539.1, WP_045774273.1, WP_045774718.1, WP_045774904.1, WP_045775820.1, WP_045777504.1, WP_045776443.1, WP_045776254.1, WP_045776276.1, WP_045776280.1, WP_045774851.1, WP_045774556.1, WP_045774621.1, WP_045774678.1, WP_045775540.1, WP_045775760.1